Lipopolysaccharide biosynthesis in Hyphomonas johnsonii MHS-2

Class: Bacterial outer membrane biogenesis. Proteins placed by automatic annotation (unreviewed entries).

Member: 3-deoxy-8-phosphooctulonate synthase (EC 2.5.1.55). Genes: HJO_16585 (A0A059FAQ5)
  D-arabinose 5-phosphate + phosphoenolpyruvate + H2O = 3-deoxy-alpha-D-manno-2-octulosonate-8-phosphate + phosphate [RHEA:14053]
